Organism: Arachis duranensis
Source: PlantRegMap
Method: promoter scan with the factor's binding motif, no further support

Genes with the motif in their promoter (359):
Aradu.039A1, Aradu.0603J, Aradu.07VTE, Aradu.08UAJ, Aradu.0I701, Aradu.0L0FQ, Aradu.0RF5Z, Aradu.0S6LE, Aradu.0V53F, Aradu.10JS7, Aradu.11GC7, Aradu.1223K, Aradu.132XZ, Aradu.134RU, Aradu.15BWA, Aradu.17W6W, Aradu.17ZWJ, Aradu.19FU1, Aradu.1L1P8, Aradu.1L75J, Aradu.1RW4Q, Aradu.1Y3FC, Aradu.21F3C, Aradu.220N3, Aradu.25KN6,
Aradu.25YD7, Aradu.26REA, Aradu.2B55X, Aradu.2B8XJ, Aradu.2BK8J, Aradu.2J2B2, Aradu.2LS1H, Aradu.2PQ5U, Aradu.2QX0T, Aradu.2S5VQ, Aradu.2YI9N, Aradu.2Z3D9, Aradu.301P6, Aradu.31EAH, Aradu.39J25, Aradu.3C61H, Aradu.3H35A, Aradu.3H35T, Aradu.3KF1I, Aradu.3NA2L, Aradu.3NM3A, Aradu.3V6M3, Aradu.3YY98, Aradu.47D44, Aradu.49UJ4,
Aradu.4A356, Aradu.4D16J, Aradu.4ET7S, Aradu.4S0EW, Aradu.4SC3E, Aradu.4W8L7, Aradu.4XE9J, Aradu.4ZJ4A, Aradu.50A3W, Aradu.52X7T, Aradu.5849B, Aradu.5K9IP, Aradu.5Q1VY, Aradu.5S7A7, Aradu.5T28Z, Aradu.5ZJ8T, Aradu.614QT, Aradu.63RP0, Aradu.66U2D, Aradu.68R5T, Aradu.6M72T, Aradu.6XN0Z, Aradu.70U4X, Aradu.71KHZ, Aradu.72AL0,
Aradu.72ICA, Aradu.72XAG, Aradu.7433T, Aradu.75FTU, Aradu.75IX3, Aradu.75PUH, Aradu.77I9K, Aradu.790V9, Aradu.79P98, Aradu.79SZB, Aradu.7B67F, Aradu.7B85V, Aradu.7I46P, Aradu.7QC7G, Aradu.7W9KJ, Aradu.81T9C, Aradu.87GA3, Aradu.8922Y, Aradu.8M02Z, Aradu.8V13E, Aradu.8XU5J, Aradu.8Y3LK, Aradu.8Z0DT, Aradu.8Z3KQ, Aradu.8ZR8X,
Aradu.90KXK, Aradu.90NM3, Aradu.98LW2, Aradu.98QDW, Aradu.9M8EF, Aradu.9U9ZM, Aradu.A16BS, Aradu.A28JW, Aradu.A3BC8, Aradu.A4RJF, Aradu.A7BCC, Aradu.AF9K6, Aradu.AG70H, Aradu.AH9TD, Aradu.AI891, Aradu.AIF82, Aradu.AT4F1, Aradu.ATW77, Aradu.B039Q, Aradu.B1RW3, Aradu.B27XH, Aradu.B2ECK, Aradu.B4EL8, Aradu.BP50D, Aradu.BS1BG,
Aradu.BT0KU, Aradu.C3FIF, Aradu.C3N87, Aradu.C5RF6, Aradu.C5YVP, Aradu.C70ST, Aradu.C7X7Y, Aradu.CI3JS, Aradu.CI8GN, Aradu.CM8HC, Aradu.CXF8V, Aradu.D04NJ, Aradu.D2DT6, Aradu.D2EQL, Aradu.D2VEF, Aradu.D5AUT, Aradu.D6ANH, Aradu.D8BS6, Aradu.D8CWI, Aradu.D8WXX, Aradu.DB2L3, Aradu.DC55P, Aradu.DK67P, Aradu.DQ5Z9, Aradu.DUE28,
Aradu.DUR94, Aradu.E1M5Z, Aradu.E1SCH, Aradu.E2CMU, Aradu.EA5QY, Aradu.ED1XY, Aradu.ER2FJ, Aradu.EYP74, Aradu.F0X60, Aradu.F1FNP, Aradu.F2QXB, Aradu.F4IL7, Aradu.FRK6S, Aradu.FRW8A, Aradu.FV83T, Aradu.FVA73, Aradu.FW8RU, Aradu.FWM9C, Aradu.G1M8H, Aradu.G41Q4, Aradu.G54CE, Aradu.G6UZ4, Aradu.G713T, Aradu.G8ABI, Aradu.GJ76L,
Aradu.GX4Q5, Aradu.GZK47, Aradu.H31A8, Aradu.H8EZ7, Aradu.HF9XD, Aradu.HH067, Aradu.HIK92, Aradu.HJ6LT, Aradu.HMU6L, Aradu.HQX9E, Aradu.HT0U1, Aradu.HTR0R, Aradu.HVG4L, Aradu.HWT05, Aradu.HX0KC, Aradu.HY1A1, Aradu.I1I0G, Aradu.I5R4Z, Aradu.I8R5I, Aradu.I9K2A, Aradu.IA52W, Aradu.IBG9B, Aradu.IM5C6, Aradu.J21EA, Aradu.J3TE5,
Aradu.J5LJF, Aradu.J86YI, Aradu.J8XFK, Aradu.JDP66, Aradu.JRH9X, Aradu.JV73Y, Aradu.K2Q8R, Aradu.KFQ7S, Aradu.KNX76, Aradu.KUB07, Aradu.KY78Q, Aradu.KYD7Z, Aradu.KYQ8M, Aradu.KZ4HC, Aradu.L2BBZ, Aradu.L5P09, Aradu.L5RD0, Aradu.L6Y86, Aradu.L8SVN, Aradu.LBU25, Aradu.LCC7T, Aradu.LTA3C, Aradu.LUL3A, Aradu.M1GLN, Aradu.M40UP,
Aradu.M8Q81, Aradu.M8S2L, Aradu.MA8JD, Aradu.MFS39, Aradu.MJW1C, Aradu.MK13L, Aradu.MK81W, Aradu.ML5CY, Aradu.MMU59, Aradu.MTE62, Aradu.MV9YZ, Aradu.MVT4J, Aradu.MWZ9M, Aradu.N0D0F, Aradu.N48BB, Aradu.N728N, Aradu.N7UWQ, Aradu.N89H5, Aradu.N8RFP, Aradu.N9ACK, Aradu.NBT3I, Aradu.NHH15, Aradu.NJ6Z2, Aradu.NMZ3U, Aradu.NP2GT,
Aradu.P1A1F, Aradu.P28BU, Aradu.P47M2, Aradu.P4PR7, Aradu.P4VGW, Aradu.P8SU9, Aradu.PWV09, Aradu.PY062, Aradu.Q2W1L, Aradu.Q330Y, Aradu.Q3CVS, Aradu.Q6DP3, Aradu.Q8W8F, Aradu.Q9X1H, Aradu.QC4B0, Aradu.QMJ1T, Aradu.QMK48, Aradu.QQF5Y, Aradu.QT6LK, Aradu.QVJ1Y, Aradu.R2KYB, Aradu.R2NTM, Aradu.R5U69, Aradu.R8Z9M, Aradu.R9ZBJ,
Aradu.RB04H, Aradu.RE7RU, Aradu.RL0NG, Aradu.RN59F, Aradu.RPM74, Aradu.RW9W8, Aradu.S118M, Aradu.S1SG6, Aradu.S6ATU, Aradu.S7E4Y, Aradu.SEG30, Aradu.SG4XX, Aradu.STM8E, Aradu.SUS70, Aradu.SY801, Aradu.T1B7N, Aradu.T1NFP, Aradu.T1Z0F, Aradu.T3D4F, Aradu.T3Z68, Aradu.T7NUG, Aradu.TB877, Aradu.TEF34, Aradu.TF3BS, Aradu.TJL9X,
Aradu.TM0DS, Aradu.TM66X, Aradu.TS1MI, Aradu.TS5IT, Aradu.TU38H, Aradu.TYV8K, Aradu.U2639, Aradu.U3IZ9, Aradu.U53UJ, Aradu.U7SFR, Aradu.UA6F6, Aradu.UD5Y2, Aradu.UGD4H, Aradu.UIY3A, Aradu.ULB44, Aradu.UMP23, Aradu.UP0S8, Aradu.URD4R, Aradu.UV33A, Aradu.UWD0E, Aradu.UX1RD, Aradu.UXT01, Aradu.UZJ83, Aradu.V0X96, Aradu.V71SK,
Aradu.V78GZ, Aradu.VA5QQ, Aradu.VGU9S, Aradu.VT45G, Aradu.VW5I8, Aradu.VXU17, Aradu.W0P9E, Aradu.WG6C7, Aradu.WK6SH, Aradu.X7MUP, Aradu.X7THJ, Aradu.X7XG2, Aradu.X7YUA, Aradu.X8RD5, Aradu.XK4Z8, Aradu.XN3IU, Aradu.XRA1G, Aradu.XW267, Aradu.XW8AZ, Aradu.Y11EH, Aradu.Y3SXZ, Aradu.Y64WA, Aradu.YGK3H, Aradu.YN1Y7, Aradu.Z3QT7,
Aradu.Z5ZY7, Aradu.Z6RV7, Aradu.ZC7YH, Aradu.ZI0DW, Aradu.ZI52D, Aradu.ZM6PA, Aradu.ZR1T8, Aradu.ZX8WQ, Aradu.ZY91A

Regulon: Aradu.LP0MC targets
